Glycerophospholipid metabolism - Nelumbo nucifera (sacred lotus)
KEGG pathway nnu00564
Organism: Nelumbo nucifera (sacred lotus) (Eukaryotes > Plants > Eudicots > Lotus family)
Genes are placed on KEGG's reference pathway by orthology. The organism may not use every step.
Class: Metabolism > Lipid metabolism

Reactions
Phosphatidate => 1,2-Diacyl-sn-glycerol. Phosphatidate + H2O <=> 1,2-Diacyl-sn-glycerol + Orthophosphate (R02239, EC 3.1.3.4). Catalysed by phosphatidate phosphatase LPIN: 104594673, 104599243, 104606026; diacylglycerol diphosphate phosphatase / phosphatidate phosphatase: 104606652, 104607946, 104611249, 104613307, 104613308.
1,2-Diacyl-sn-glycerol => Phosphatidate. ATP + 1,2-Diacyl-sn-glycerol <=> ADP + Phosphatidate (R02240, EC 2.7.1.107). Catalysed by diacylglycerol kinase (ATP): 104586711, 104587031, DGK1 (104597980), 104599078, 104605706, 104609638, 104612253.
Phosphatidylcholine => Choline phosphate + 1,2-Diacyl-sn-glycerol. Phosphatidylcholine + H2O <=> 1,2-Diacyl-sn-glycerol + Choline phosphate (R01312, EC 3.1.4.3). Catalysed by phospholipase C: 104585628.
Phosphatidylcholine => 1-Acyl-sn-glycero-3-phosphocholine. Phosphatidylcholine + H2O <=> 1-Acyl-sn-glycero-3-phosphocholine + Fatty acid (R01315, EC 3.1.1.4). Catalysed by TAG lipase / steryl ester hydrolase / phospholipase A2 / LPA acyltransferase: 104608865, 104612009.
1-Acyl-sn-glycero-3-phosphocholine => Phosphatidylcholine. Acyl-CoA + 1-Acyl-sn-glycero-3-phosphocholine <=> CoA + Phosphatidylcholine (R01318, EC 2.3.1.23). Catalysed by lysophospholipid acyltransferase: 104596170, 104612706.
sn-Glycerol 3-phosphate <=> Glycerone phosphate. sn-Glycerol 3-phosphate + NAD+ <=> Glycerone phosphate + NADH + H+ (R00842, EC 1.1.1.8). Catalysed by glycerol-3-phosphate dehydrogenase (NAD+): GLY1 (104594475), GPDHC1 (104606266), 104613445.
1-Acyl-sn-glycerol 3-phosphate => Phosphatidate. Phosphatidate + CoA <=> 1-Acyl-sn-glycerol 3-phosphate + Acyl-CoA (R02241, EC 2.3.1.51). Catalysed by 1-acyl-sn-glycerol-3-phosphate acyltransferase: 104597385; lysocardiolipin and lysophospholipid acyltransferase: 104590141, 104595775; lysophospholipid acyltransferase: 104596170, 104612706; lysophosphatidic acid acyltransferase / lysophosphatidylinositol acyltransferase: 104597462, 104603427; TAG lipase / steryl ester hydrolase / phospholipase A2 / LPA acyltransferase: 104608865, 104612009.
sn-Glycerol 3-phosphate <=> Glycerone phosphate. sn-Glycerol 3-phosphate + FAD <=> Glycerone phosphate + FADH2 (R00848, EC 1.1.5.3). Catalysed by glycerol-3-phosphate dehydrogenase: 104586329, 104604515.
sn-Glycerol 3-phosphate => 1-Acyl-sn-glycerol 3-phosphate. sn-Glycerol 3-phosphate + Acyl-CoA <=> 1-Acyl-sn-glycerol 3-phosphate + CoA (R00851, EC 2.3.1.15). Catalysed by glycerol-3-phosphate O-acyltransferase: 104590598, 104611454; glycerol-3-phosphate O-acyltransferase 3/4: 104585685, 104604905; glycerol-3-phosphate acyltransferase: 104587673, 104596036, 104596037, 104596970, 104597144, 104598728, 104598729, 104598730, 104599031, 104601066, 104601228, 104605026, 104610618, 104610790.
CDP-glycerol => sn-Glycerol 3-phosphate. CDP-glycerol + H2O <=> CMP + sn-Glycerol 3-phosphate (R00855, EC 3.6.1.16). Catalysed by manganese-dependent ADP-ribose/CDP-alcohol diphosphatase: 104591517.
Acyl-CoA + sn-Glycerol 3-phosphate => 2-Acyl-sn-glycerol 3-phosphate. sn-Glycerol 3-phosphate + Acyl-CoA <=> 2-Acyl-sn-glycerol 3-phosphate + CoA (R06872, EC 2.3.1.198). Catalysed by glycerol-3-phosphate acyltransferase: 104587673, 104596036, 104596037, 104596970, 104597144, 104598728, 104598729, 104598730, 104599031, 104601066, 104601228, 104605026, 104610618, 104610790.
Phosphatidylethanolamine => Ethanolamine phosphate + 1,2-Diacyl-sn-glycerol. Phosphatidylethanolamine + H2O <=> 1,2-Diacyl-sn-glycerol + Ethanolamine phosphate (R02052, EC 3.1.4.3). Catalysed by phospholipase C: 104585628.
Phosphatidylethanolamine => 1-Acyl-sn-glycero-3-phosphoethanolamine. Phosphatidylethanolamine + H2O <=> 1-Acyl-sn-glycero-3-phosphoethanolamine + Fatty acid (R02053, EC 3.1.1.4). Catalysed by TAG lipase / steryl ester hydrolase / phospholipase A2 / LPA acyltransferase: 104608865, 104612009.
1-Acyl-sn-glycero-3-phosphoethanolamine => Phosphatidylethanolamine. Phosphatidylethanolamine + CoA <=> 1-Acyl-sn-glycero-3-phosphoethanolamine + Acyl-CoA (R04480, EC 2.3.1.23). Catalysed by lysophospholipid acyltransferase: 104596170, 104612706.
Phosphatidylglycerol => 1,2-Diacyl-sn-glycerol + 1,2-Diacyl-sn-glycerol. Phosphatidylglycerol + H2O <=> 1,2-Diacyl-sn-glycerol + sn-Glycerol 3-phosphate (R02027, EC 3.1.4.3). Catalysed by phospholipase C: 104585628.
Monolysocardiolipin => Cardiolipin. Acyl-CoA + Monolysocardiolipin <=> CoA + Cardiolipin (R09037, EC 2.3.1.-). Catalysed by lysocardiolipin and lysophospholipid acyltransferase: 104590141, 104595775.
1-Acylglycerophosphoinositol => 1-Phosphatidyl-D-myo-inositol. Acyl-CoA + 1-Acylglycerophosphoinositol <=> CoA + 1-Phosphatidyl-D-myo-inositol (R09034, EC 2.3.1.-). Catalysed by lysocardiolipin and lysophospholipid acyltransferase: 104590141, 104595775; lysophospholipid acyltransferase: 104596170, 104612706; lysophosphatidic acid acyltransferase / lysophosphatidylinositol acyltransferase: 104597462, 104603427.
1-Acyl-sn-glycero-3-phosphoserine => Phosphatidylserine. Acyl-CoA + 1-Acyl-sn-glycero-3-phosphoserine <=> CoA + Phosphatidylserine (R09035, EC 2.3.1.-). Catalysed by lysophospholipid acyltransferase: 104596170, 104612706.
1-Acyl-sn-glycero-3-phosphoglycerol => Phosphatidylglycerol. Acyl-CoA + 1-Acyl-sn-glycero-3-phosphoglycerol <=> CoA + Phosphatidylglycerol (R09036, EC 2.3.1.-). Catalysed by lysocardiolipin and lysophospholipid acyltransferase: 104590141, 104595775; lysophospholipid acyltransferase: 104596170, 104612706.

Compounds on the reference map, across all species
Acyl-CoA; L-Serine; Acetaldehyde; sn-Glycerol 3-phosphate; Glycerone phosphate; Choline; Phosphatidylcholine; Ethanolamine; CDP-diacylglycerol; CDP-choline; Phosphatidylglycerol; Ethanolamine phosphate; Phosphatidylethanolamine; Phosphatidate; CDP-glycerol; CDP-ethanolamine; Choline phosphate; sn-Glycerol 1-phosphate; 1,2-Diacyl-sn-glycerol; sn-Glycero-3-phosphocholine; 1-Acyl-sn-glycerol 3-phosphate; 1-Phosphatidyl-D-myo-inositol; N-Methylethanolamine phosphate; sn-Glycero-3-phosphoethanolamine; Phosphatidyl-N-methylethanolamine; Acetylcholine; Phosphatidylserine; Acylglycerone phosphate; 1-Acylglycerophosphoinositol; L-Serine-phosphoethanolamine; Phosphatidylglycerophosphate; 2-Acyl-sn-glycerol 3-phosphate; 1-Acyl-sn-glycero-3-phosphocholine; 2-Acyl-sn-glycero-3-phosphocholine; Phosphatidyl-N-dimethylethanolamine; 1-Acyl-sn-glycero-3-phosphoethanolamine; 3-(O-Geranylgeranyl)-sn-glycerol 1-phosphate; 2,3-Bis-(O-geranylgeranyl)-sn-glycerol 1-phosphate; 2-Acyl-sn-glycero-3-phosphoethanolamine; 2-Acyl-sn-glycero-3-phosphoserine; Aminoacyl-phosphatidylglycerol; Cardiolipin; Triethanolamine; Diethanolamine; Phosphodimethylethanolamine; CDP-2,3-bis-(O-geranylgeranyl)-sn-glycerol; 1-Acyl-sn-glycero-3-phosphoserine; 1-Acyl-sn-glycero-3-phosphoglycerol; Monolysocardiolipin; Diacylglycerylhomoserine; Diacylglyceryl-N,N,N-trimethylhomoserine; 2,3-Bis-(O-geranylgeranyl)-sn-glycero-1-phospho-L-serine; 2,3-Bis-(O-phytanyl)-sn-glycerol 1-phosphate; Heptaprenylglyceryl phosphate; Heptaprenylglycerol; Diacetylheptaprenylglycerol

Modules complete in this genome
Phosphatidylethanolamine (PE) biosynthesis, ethanolamine => PE (M00092)

Related pathways
Glycolysis / Gluconeogenesis; Glycine, serine and threonine metabolism; Glycerolipid metabolism; Inositol phosphate metabolism; Glycosylphosphatidylinositol (GPI)-anchor biosynthesis; Ether lipid metabolism; Pyruvate metabolism
